Pathway: Biotin metabolism - Metabacillus sediminis
KEGG pathway msee00780
Organism: Metabacillus sediminis (Prokaryotes > Bacteria > Bacilli > Metabacillus)
Projected from a reference pathway through KEGG orthologs, so not all of it need apply to this organism.
Only part of this genome's gene assignments is listed here.
Class: Metabolism > Metabolism of cofactors and vitamins

Biotin (vitamin H or vitamin B7) is the essential cofactor of biotin-dependent carboxylases, such as pyruvate carboxylase and acetyl-CoA carboxylase. Mammals cannot synthesize biotin, while in bacteria, fungi, and plants it is synthesized from pimelate thioester through different pathways. In E. coli and many organisms, pimelate thioester is derived from malonyl-ACP. The pathway starts with the methylation to malonyl-ACP methyl ester, followed by the fatty acid chain elongation cycle to form pimeloyl-ACP methyl ester, which is then demethylated to form pimeloyl-ACP. Pimeloyl-ACP is converted to biotin through the final four steps in the biotin bicyclic ring assembly, which are conserved among biotin-producing organisms. In B. subtilis, biotin is derived from pimeloyl-ACP formed by oxidative cleavage of long-chain acyl-ACPs. Some bacteria synthesize biotin from pimeloyl-CoA derived from pimelate. Biotin is covalently attached to biotin-dependent carboxylase by biotin protein ligase, also known as holocarboxylase synthase in mammals, to form an active holocarboxylase. After degradation of the biotinylated carboxylase into biocytin, it is further degraded by biotinidase to release free biotin, which is recycled in holocarboxylase synthesis. Biotin is catabolized by beta-oxidation of the valeric acid side chain or oxidation of sulfur in the heterocyclic ring.

Pimeloyl-ACP biosynthesis, BioC-BioH pathway, malonyl-ACP => pimeloyl-ACP (module M00572, partly present):
1) Malonyl-[acyl-carrier protein] => Malonyl-[acp] methyl ester. Reaction R09543.
2) Malonyl-[acp] methyl ester => 3-Ketoglutaryl-[acp] methyl ester. Malonyl-[acp] methyl ester + Malonyl-[acyl-carrier protein] <=> 3-Ketoglutaryl-[acp] methyl ester + CO2 + Acyl-carrier protein (R10115, EC 2.3.1.179). Catalysed by 3-oxoacyl-[acyl-carrier-protein] synthase II: fabF (WCV65_04875), fabF (WCV65_06670).
3) 3-Ketoglutaryl-[acp] methyl ester => 3-Hydroxyglutaryl-[acp] methyl ester. Reaction R10116.
4) 3-Hydroxyglutaryl-[acp] methyl ester => Enoylglutaryl-[acp] methyl ester. 3-Hydroxyglutaryl-[acp] methyl ester <=> Enoylglutaryl-[acp] methyl ester + H2O (R10117, EC 4.2.1.59). Catalysed by 3-hydroxyacyl-[acyl-carrier-protein] dehydratase: fabZ (WCV65_19630).
5) Enoylglutaryl-[acp] methyl ester => Glutaryl-[acp] methyl ester. Enoylglutaryl-[acp] methyl ester + NADPH + H+ <=> Glutaryl-[acp] methyl ester + NADP+ (R10118, EC 1.3.1.10). Catalysed by enoyl-[acyl-carrier protein] reductase I: fabI (WCV65_06865).
6) Glutaryl-[acp] methyl ester => 3-Ketopimeloyl-[acp] methyl ester. Glutaryl-[acp] methyl ester + Malonyl-[acyl-carrier protein] <=> 3-Ketopimeloyl-[acp] methyl ester + CO2 + Acyl-carrier protein (R10119, EC 2.3.1.179). Catalysed by 3-oxoacyl-[acyl-carrier-protein] synthase II: fabF.
7) 3-Ketopimeloyl-[acp] methyl ester => 3-Hydroxypimeloyl-[acp] methyl ester. Reaction R10120.
8) 3-Hydroxypimeloyl-[acp] methyl ester => Enoylpimeloyl-[acp] methyl ester. 3-Hydroxypimeloyl-[acp] methyl ester <=> Enoylpimeloyl-[acp] methyl ester + H2O (R10121, EC 4.2.1.59). Catalysed by 3-hydroxyacyl-[acyl-carrier-protein] dehydratase: fabZ.
9) Enoylpimeloyl-[acp] methyl ester => Pimeloyl-[acyl-carrier protein] methyl ester. Enoylpimeloyl-[acp] methyl ester + NADPH + H+ <=> Pimeloyl-[acyl-carrier protein] methyl ester + NADP+ (R10122, EC 1.3.1.10). Catalysed by enoyl-[acyl-carrier protein] reductase I: fabI.
10) Pimeloyl-[acyl-carrier protein] methyl ester => Pimeloyl-[acyl-carrier protein]. Reaction R09725.

Further reactions:
  Dethiobiotin => Biotin. Dethiobiotin + Sulfur donor + 2 S-Adenosyl-L-methionine + 2 e- + 2 H+ <=> Biotin + 2 L-Methionine + 2 5'-Deoxyadenosine (R01078, EC 2.8.1.6). Catalysed by biotin synthase: bioB (WCV65_11495).
